L-arabinose degradation via L-ribulose in Alkaliphilus peptidifermentans DSM 18978

Class: Carbohydrate degradation. Proteins placed by automatic annotation (unreviewed entries).

Sub-pathway: D-xylulose 5-phosphate from L-arabinose (bacterial route)
Step 2 of 3: ribulokinase (EC 2.7.1.16). Genes: araB (SAMN03080606_02210, A0A1G5I1M0)
  D-ribulose + ATP = D-ribulose 5-phosphate + ADP + H(+) [RHEA:17601]
  L-ribulose + ATP = L-ribulose 5-phosphate + ADP + H(+) [RHEA:22072]
